Thiamine diphosphate biosynthesis in Mucor ambiguus

Class: Cofactor biosynthesis. Proteins placed by automatic annotation (unreviewed entries).

Sub-pathway: thiamine diphosphate from thiamine
Step 1 of 1: thiamine diphosphokinase (EC 2.7.6.2). Genes: MAM1_0020d01748 (A0A0C9LRU6)
  thiamine + ATP = thiamine diphosphate + AMP + H(+) [RHEA:11576]

Sub-pathway: thiamine phosphate from 4-amino-2-methyl-5-diphosphomethylpyrimidine and 4-methyl-5-(2-phosphoethyl)-thiazole
Step 1 of 1: thiamine phosphate synthase (EC 2.5.1.3); hydroxyethylthiazole kinase (EC 2.7.1.50). Genes: MAM1_0130d06123 (A0A0C9M8J0)
  2-(2-carboxy-4-methylthiazol-5-yl)ethyl phosphate + 4-amino-2-methyl-5-(diphosphooxymethyl)pyrimidine + 2 H(+) = thiamine phosphate + CO2 + diphosphate [RHEA:47848]
  2-[(2R,5Z)-2-carboxy-4-methylthiazol-5(2H)-ylidene]ethyl phosphate + 4-amino-2-methyl-5-(diphosphooxymethyl)pyrimidine + 2 H(+) = thiamine phosphate + CO2 + diphosphate [RHEA:47844]
  4-methyl-5-(2-phosphooxyethyl)-thiazole + 4-amino-2-methyl-5-(diphosphooxymethyl)pyrimidine + H(+) = thiamine phosphate + diphosphate [RHEA:22328]
  5-(2-hydroxyethyl)-4-methylthiazole + ATP = 4-methyl-5-(2-phosphooxyethyl)-thiazole + ADP + H(+) [RHEA:24212]

Not placed at a step:
Member. Genes: MAM1_0081d04517 (A0A0C9MSJ9)
  N(6)-(pyridoxal phosphate)-L-lysyl-[4-amino-5-hydroxymethyl-2-methylpyrimidine phosphate synthase] + L-histidyl-[4-amino-5-hydroxymethyl-2-methylpyrimidine phosphate synthase] + 2 Fe(3+) + 4 H2O = L-lysyl-[4-amino-5-hydroxymethyl-2-methylpyrimidine phosphate synthase] + (2S)-2-amino-5-hydroxy-4-oxopentanoyl-[4-amino-5-hydroxymethyl-2-methylpyrimidine phosphate synthase] + 4-amino-2-methyl-5-(phosphooxymethyl)pyrimidine + 3-oxopropanoate + 2 Fe(2+) + 2 H(+) [RHEA:65756]
